ABA biosynthesis and mediated signaling

Organism: Glycine max
Source: Plant Reactome R-GMA-3899368

Inferred computationally, by protein orthology, from the curated rice pathway; names of forms and residue numbers follow that pathway's proteins.

Parent pathway: Hormone signaling, transport, and metabolism
Contains the pathways:
- Abscisic acid biosynthesis
- Abscisic acid (ABA) mediated signaling

Members (sub-pathways included) (32): GLYMA_08G176300, GLYMA_14G066400, GLYMA_15G250100, LOC100776356, LOC100778173, LOC100780284, LOC100781113, LOC100781659, LOC100783967, LOC100786389, LOC100786658, LOC100788440, LOC100789207, LOC100791754, LOC100796161, LOC100796253, LOC100801175, LOC100801691, LOC100802159, LOC100803321, LOC100803764, LOC100804702, LOC100805281, LOC100806771, LOC100806949, LOC100807302, LOC100812316, LOC100812604, LOC100812974, LOC102662702, LOC106794811, NCED2